Organism: Xylophilus ampelinus. Proteins placed by automatic annotation (unreviewed entries).

Sub-pathway: lipid IV(A) from (3R)-3-hydroxytetradecanoyl-[acyl-carrier-protein] and UDP-N-acetyl-alpha-D-glucosamine
Step 1 of 6: acyl-[acyl-carrier-protein]--UDP-N-acetylglucosamine O-acyltransferase (EC 2.3.1.129). Genes: lpxA (DFQ15_11570, A0A318SL10)
  a (3R)-hydroxyacyl-[ACP] + UDP-N-acetyl-alpha-D-glucosamine = a UDP-3-O-[(3R)-3-hydroxyacyl]-N-acetyl-alpha-D-glucosamine + holo-[ACP] [RHEA:67812]
Step 2 of 6: UDP-3-O-acyl-N-acetylglucosamine deacetylase (EC 3.5.1.108). Genes: lpxC (DFQ15_10455, A0A318SPC6)
  a UDP-3-O-[(3R)-3-hydroxyacyl]-N-acetyl-alpha-D-glucosamine + H2O = a UDP-3-O-[(3R)-3-hydroxyacyl]-alpha-D-glucosamine + acetate [RHEA:67816]
Step 4 of 6: UDP-2,3-diacylglucosamine diphosphatase (EC 3.6.1.54). Genes: lpxH (DFQ15_10297, A0A318SKB3)
  UDP-2-N,3-O-bis[(3R)-3-hydroxytetradecanoyl]-alpha-D-glucosamine + H2O = 2-N,3-O-bis[(3R)-3-hydroxytetradecanoyl]-alpha-D-glucosaminyl 1-phosphate + UMP + 2 H(+) [RHEA:25213]
Step 6 of 6: tetraacyldisaccharide 4'-kinase (EC 2.7.1.130). Genes: lpxK (DFQ15_102155, A0A318SPR7)
  a lipid A disaccharide + ATP = a lipid IVA + ADP + H(+) [RHEA:67840]

Pathway: lipid IV(A) biosynthesis (glycolipid biosynthesis) in Xylophilus ampelinus.
